# Secondary metabolism > terpenoids > carotenoid biosynthesis > xanthophylls > carotenoid hydroxylase activities > carotenoid beta-ring hydroxylase (BCH)

Organism: Coffea canephora
Source: MapMan bin assignment (PLAZA 5.0)

Genes assigned to this bin (1):
- Cc02_g02380

Identifier: 9.1.6.2.1.1
Parent bin: Secondary metabolism > terpenoids > carotenoid biosynthesis > xanthophylls > carotenoid hydroxylase activities
